Adenosylcobalamin biosynthesis in Halorubrum persicum

Class: Cofactor biosynthesis. Proteins placed by automatic annotation (unreviewed entries).

Sub-pathway: cob(II)yrinate a,c-diamide from sirohydrochlorin (anaerobic route)
Step 10 of 10: cobyrinate a,c-diamide synthase (glutamine-hydrolyzing) (EC 6.3.5.11). Genes: cbiA (DJ69_15285, A0A2G1WFI8)
  cob(II)yrinate + 2 L-glutamine + 2 ATP + 2 H2O = cob(II)yrinate a,c diamide + 2 L-glutamate + 2 ADP + 2 phosphate + 2 H(+) [RHEA:26289]

Not placed at a step:
Other members. Genes: cobQ (DJ69_04950, A0A2G1WL45)
